Pathway: Purine metabolism - Thermacetogenium phaeum
KEGG pathway tpz00230
Organism: Thermacetogenium phaeum (Prokaryotes > Bacteria > Clostridia > Thermacetogenium)
Genes are placed on KEGG's reference pathway by orthology. The organism may not use every step.
Class: Metabolism > Nucleotide metabolism

Guanine ribonucleotide biosynthesis, IMP => GDP,GTP (module M00050, complete in this genome):
1. IMP => Xanthosine 5'-phosphate. IMP + NAD+ + H2O <=> Xanthosine 5'-phosphate + NADH + H+ (R01130, EC 1.1.1.205). Catalysed by IMP dehydrogenase: guaB (Tph_c11720).
2. Xanthosine 5'-phosphate => GMP. ATP + Xanthosine 5'-phosphate + Ammonia <=> AMP + Diphosphate + GMP (R01230, EC 6.3.5.2). Catalysed by GMP synthase (glutamine-hydrolysing): guaA (Tph_c08410), glxB2 (Tph_c08740). Alternatively: ATP + Xanthosine 5'-phosphate + L-Glutamine + H2O <=> AMP + Diphosphate + GMP + L-Glutamate (R01231, EC 6.3.5.2). Catalysed by GMP synthase (glutamine-hydrolysing): guaA, glxB2.
3. GMP <=> GDP. ATP + GMP <=> ADP + GDP (R00332, EC 2.7.4.8). Catalysed by guanylate kinase: gmk (Tph_c14340).
4. GDP <=> GTP. ATP + GDP <=> ADP + GTP (R00330, EC 2.7.4.6). Catalysed by nucleoside-diphosphate kinase: ndk (Tph_c26800).

Adenine ribonucleotide biosynthesis, IMP => ADP,ATP (module M00049, complete in this genome):
1. IMP => N6-(1,2-Dicarboxyethyl)-AMP. GTP + IMP + L-Aspartate <=> GDP + Orthophosphate + N6-(1,2-Dicarboxyethyl)-AMP (R01135, EC 6.3.4.4). Catalysed by adenylosuccinate synthase: purA (Tph_c00890).
2. N6-(1,2-Dicarboxyethyl)-AMP => AMP. N6-(1,2-Dicarboxyethyl)-AMP <=> Fumarate + AMP (R01083, EC 4.3.2.2). Catalysed by adenylosuccinate lyase: purB (Tph_c08430).
3. AMP <=> ADP. ATP + AMP <=> 2 ADP (R00127, EC 2.7.4.3). Catalysed by adenylate kinase: adk (Tph_c25650).
4. ADP <=> ATP. ATP + NDP <=> ADP + Nucleoside triphosphate (R00331, EC 2.7.4.6). Catalysed by nucleoside-diphosphate kinase: ndk.

De novo purine biosynthesis, PRPP + glutamine => IMP (module M00048, partly present):
1. 5-Phospho-alpha-D-ribose 1-diphosphate + L-Glutamine => 5-Phosphoribosylamine. 5-Phosphoribosylamine + Diphosphate + L-Glutamate <=> L-Glutamine + 5-Phospho-alpha-D-ribose 1-diphosphate + H2O (R01072, EC 2.4.2.14). Catalysed by amidophosphoribosyltransferase: purF (Tph_c08470).
2. 5-Phosphoribosylamine => 5'-Phosphoribosylglycinamide. ATP + 5-Phosphoribosylamine + Glycine <=> ADP + Orthophosphate + 5'-Phosphoribosylglycinamide (R04144, EC 6.3.4.13). Catalysed by phosphoribosylamine---glycine ligase: purD (Tph_c08510).
3. 5'-Phosphoribosylglycinamide => 5'-Phosphoribosyl-N-formylglycinamide. 10-Formyltetrahydrofolate + 5'-Phosphoribosylglycinamide <=> Tetrahydrofolate + 5'-Phosphoribosyl-N-formylglycinamide (R04325, EC 2.1.2.2). Catalysed by phosphoribosylglycinamide formyltransferase 1: purN (Tph_c08490).
4. 5'-Phosphoribosyl-N-formylglycinamide => 2-(Formamido)-N1-(5'-phosphoribosyl)acetamidine. ATP + 5'-Phosphoribosyl-N-formylglycinamide + L-Glutamine + H2O <=> ADP + Orthophosphate + 2-(Formamido)-N1-(5'-phosphoribosyl)acetamidine + L-Glutamate (R04463, EC 6.3.5.3). Catalysed by phosphoribosylformylglycinamidine synthase subunit PurS: purS (Tph_c08440); phosphoribosylformylglycinamidine synthase subunit PurQ / glutaminase: purQ (Tph_c08450); phosphoribosylformylglycinamidine synthase subunit PurL: purL (Tph_c08460).
5. 2-(Formamido)-N1-(5'-phosphoribosyl)acetamidine => Aminoimidazole ribotide. ATP + 2-(Formamido)-N1-(5'-phosphoribosyl)acetamidine <=> ADP + Orthophosphate + Aminoimidazole ribotide (R04208, EC 6.3.3.1). Catalysed by phosphoribosylformylglycinamidine cyclo-ligase: purM (Tph_c08480).
6. Aminoimidazole ribotide => 5-Carboxyamino-1-(5-phospho-D-ribosyl)imidazole. Reaction R07404. No gene is listed for this step.
7. 5-Carboxyamino-1-(5-phospho-D-ribosyl)imidazole <=> 1-(5-Phospho-D-ribosyl)-5-amino-4-imidazolecarboxylate (R07405, EC 5.4.99.18). Catalysed by 5-(carboxyamino)imidazole ribonucleotide mutase: purE (Tph_c08420).
8. 1-(5-Phospho-D-ribosyl)-5-amino-4-imidazolecarboxylate <=> 1-(5'-Phosphoribosyl)-5-amino-4-(N-succinocarboxamide)-imidazole. ATP + 1-(5-Phospho-D-ribosyl)-5-amino-4-imidazolecarboxylate + L-Aspartate <=> ADP + Orthophosphate + 1-(5'-Phosphoribosyl)-5-amino-4-(N-succinocarboxamide)-imidazole (R04591, EC 6.3.2.6). Catalysed by phosphoribosylaminoimidazole-succinocarboxamide synthase: purC (Tph_c07130).
9. 1-(5'-Phosphoribosyl)-5-amino-4-(N-succinocarboxamide)-imidazole <=> 1-(5'-Phosphoribosyl)-5-amino-4-imidazolecarboxamide. 1-(5'-Phosphoribosyl)-5-amino-4-(N-succinocarboxamide)-imidazole <=> Fumarate + 1-(5'-Phosphoribosyl)-5-amino-4-imidazolecarboxamide (R04559, EC 4.3.2.2). Catalysed by adenylosuccinate lyase: purB.
10. 1-(5'-Phosphoribosyl)-5-amino-4-imidazolecarboxamide => 1-(5'-Phosphoribosyl)-5-formamido-4-imidazolecarboxamide. 10-Formyltetrahydrofolate + 1-(5'-Phosphoribosyl)-5-amino-4-imidazolecarboxamide <=> Tetrahydrofolate + 1-(5'-Phosphoribosyl)-5-formamido-4-imidazolecarboxamide (R04560, EC 2.1.2.3). Catalysed by phosphoribosylaminoimidazolecarboxamide formyltransferase / IMP cyclohydrolase: purH (Tph_c08500).
11. 1-(5'-Phosphoribosyl)-5-formamido-4-imidazolecarboxamide <=> IMP. IMP + H2O <=> 1-(5'-Phosphoribosyl)-5-formamido-4-imidazolecarboxamide (R01127, EC 3.5.4.10). Catalysed by phosphoribosylaminoimidazolecarboxamide formyltransferase / IMP cyclohydrolase: purH.

Adenine ribonucleotide degradation, AMP => Urate (module M00958, partly present):
1. AMP => IMP. Reaction R00181. No gene is listed for this step.
2. IMP => Inosine. IMP + H2O <=> Inosine + Orthophosphate (R01126, EC 3.1.3.5). Catalysed by 5'/3'-nucleotidase: surE (Tph_c14920).
3. From the substrate of step 1: AMP => Adenosine. AMP + H2O <=> Adenosine + Orthophosphate (R00183, EC 3.1.3.5). Catalysed by 5'/3'-nucleotidase: surE.
4. Adenosine => Inosine. Adenosine + H2O <=> Inosine + Ammonia (R01560, EC 3.5.4.4). Catalysed by purine-nucleoside/S-methyl-5'-thioadenosine phosphorylase / adenosine deaminase: Tph_c12800.
5. Inosine <=> Hypoxanthine. Inosine + Orthophosphate <=> Hypoxanthine + alpha-D-Ribose 1-phosphate (R01863, EC 2.4.2.1). Catalysed by purine-nucleoside/S-methyl-5'-thioadenosine phosphorylase / adenosine deaminase: Tph_c12800.
6. Hypoxanthine => Xanthine. Reaction R01768 or R01769. No gene is listed for this step.
7. Xanthine => Urate. Reaction R02103 or R02107. No gene is listed for this step.

Guanine ribonucleotide degradation, GMP => Urate (module M00959, partly present):
1. GMP => Guanosine. GMP + H2O <=> Guanosine + Orthophosphate (R01227, EC 3.1.3.5). Catalysed by 5'/3'-nucleotidase: surE.
2. Guanosine <=> Guanine. Guanosine + Orthophosphate <=> Guanine + alpha-D-Ribose 1-phosphate (R02147, EC 2.4.2.1). Catalysed by purine-nucleoside/S-methyl-5'-thioadenosine phosphorylase / adenosine deaminase: Tph_c12800.
3. Guanine => Xanthine. Reaction R01676. No gene is listed for this step.
4. Xanthine => Urate. Reaction R02103 or R02107. No gene is listed for this step.

Further reactions:
  D-Ribose 5-phosphate => 5-Phospho-alpha-D-ribose 1-diphosphate. ATP + D-Ribose 5-phosphate <=> AMP + 5-Phospho-alpha-D-ribose 1-diphosphate (R01049, EC 2.7.6.1). Catalysed by ribose-phosphate pyrophosphokinase: Tph_c28330.
  Adenine => Hypoxanthine. Adenine + H2O <=> Hypoxanthine + Ammonia (R01244, EC 3.5.4.2). Catalysed by adenine deaminase: ade (Tph_c06090).
  Hypoxanthine => IMP. IMP + Diphosphate <=> Hypoxanthine + 5-Phospho-alpha-D-ribose 1-diphosphate (R01132, EC 2.4.2.8). Catalysed by hypoxanthine phosphoribosyltransferase: hpt (Tph_c08400).
  dAMP <=> dADP. ATP + dAMP <=> ADP + dADP (R01547, EC 2.7.4.3). Catalysed by adenylate kinase: adk.
  dADP <=> dATP. ATP + dADP <=> ADP + dATP (R01137, EC 2.7.4.6). Catalysed by nucleoside-diphosphate kinase: ndk.
  dAMP <=> Deoxyadenosine. dAMP + H2O <=> Deoxyadenosine + Orthophosphate (R02088, EC 3.1.3.5). Catalysed by 5'/3'-nucleotidase: surE.
  Adenosine <=> Adenine. Adenosine + Orthophosphate <=> Adenine + alpha-D-Ribose 1-phosphate (R01561, EC 2.4.2.1). Catalysed by purine-nucleoside/S-methyl-5'-thioadenosine phosphorylase / adenosine deaminase: Tph_c12800.
  Xanthine => Xanthosine 5'-phosphate. Xanthosine 5'-phosphate + Diphosphate <=> Xanthine + 5-Phospho-alpha-D-ribose 1-diphosphate (R02142, EC 2.4.2.8). Catalysed by hypoxanthine phosphoribosyltransferase: hpt.
  Xanthosine 5'-phosphate => Xanthosine. Xanthosine 5'-phosphate + H2O <=> Xanthosine + Orthophosphate (R02719, EC 3.1.3.5). Catalysed by 5'/3'-nucleotidase: surE.
  ATP => ADP. ATP + H2O <=> ADP + Orthophosphate (R00086, EC 3.6.1.15). Catalysed by nucleoside-triphosphatase: Tph_c01220.
  ATP => dATP. ATP + Formate <=> dATP + CO2 + H2O (R11634, EC 1.1.98.6). Catalysed by ribonucleoside-triphosphate reductase (formate): nrdD (Tph_c12770).
  Guanine => GMP. GMP + Diphosphate <=> Guanine + 5-Phospho-alpha-D-ribose 1-diphosphate (R01229, EC 2.4.2.8). Catalysed by hypoxanthine phosphoribosyltransferase: hpt.
  dGDP <=> dGTP. ATP + dGDP <=> ADP + dGTP (R01857, EC 2.7.4.6). Catalysed by nucleoside-diphosphate kinase: ndk.
  dGTP => dGMP. dGTP + H2O <=> dGMP + Diphosphate (R01855, EC 3.6.1.-). Catalysed by XTP/dITP diphosphohydrolase: Tph_c04150.
  dGMP <=> Deoxyguanosine. dGMP + H2O <=> Deoxyguanosine + Orthophosphate (R01968, EC 3.1.3.5). Catalysed by 5'/3'-nucleotidase: surE.
  dGMP <=> dGDP. ATP + dGMP <=> ADP + dGDP (R02090, EC 2.7.4.8). Catalysed by guanylate kinase: gmk.
  N6-Succino-2-amino-2'-deoxyadenylate => dZMP. N6-Succino-2-amino-2'-deoxyadenylate <=> dZMP + Fumarate (R12851, EC 4.3.2.2). Catalysed by adenylosuccinate lyase: purB.
  dZMP => dZDP. dZMP + ATP <=> dZDP + ADP (R12852, EC 2.7.4.8). Catalysed by guanylate kinase: gmk.
  dZDP => dZTP. dZDP + ATP <=> dZTP + ADP (R12853, EC 2.7.4.6). Catalysed by nucleoside-diphosphate kinase: ndk.
  dGTP => Deoxyguanosine. dGTP + H2O <=> Deoxyguanosine + Triphosphate (R01856, EC 3.1.5.1). Catalysed by dGTPase: dgt (Tph_c05830).
  GTP => Guanosine 3'-diphosphate 5'-triphosphate. ATP + GTP <=> AMP + Guanosine 3'-diphosphate 5'-triphosphate (R00429, EC 2.7.6.5). Catalysed by GTP diphosphokinase / guanosine-3',5'-bis(diphosphate) 3'-diphosphatase: relA (Tph_c12460).
  Guanosine 3'-diphosphate 5'-triphosphate <=> Guanosine 3',5'-bis(diphosphate). Guanosine 3'-diphosphate 5'-triphosphate + H2O <=> Guanosine 3',5'-bis(diphosphate) + Orthophosphate (R03409, EC 3.6.1.11, 3.6.1.40). Catalysed by exopolyphosphatase / guanosine-5'-triphosphate,3'-diphosphate pyrophosphatase: aroB2 (Tph_c26950).
  Guanosine 3',5'-bis(diphosphate) <=> GDP. Guanosine 3',5'-bis(diphosphate) + H2O <=> GDP + Diphosphate (R00336, EC 3.1.7.2). Catalysed by GTP diphosphokinase / guanosine-3',5'-bis(diphosphate) 3'-diphosphatase: relA.
  GTP => dGTP. GTP + Formate <=> dGTP + CO2 + H2O (R11633, EC 1.1.98.6). Catalysed by ribonucleoside-triphosphate reductase (formate): nrdD.
  IDP <=> ITP. ATP + IDP <=> ADP + ITP (R00722, EC 2.7.4.6). Catalysed by nucleoside-diphosphate kinase: ndk.
  ITP => IMP. ITP + H2O <=> IMP + Diphosphate (R00720, EC 3.6.1.66). Catalysed by XTP/dITP diphosphohydrolase: Tph_c04150.
  ADP-ribose => D-Ribose 5-phosphate. ADP-ribose + H2O <=> AMP + D-Ribose 5-phosphate (R01054, EC 3.6.1.13, 3.6.1.-). Catalysed by ADP-ribose diphosphatase: nudF (Tph_c16130).
  alpha-D-Ribose 1-phosphate <=> D-Ribose 5-phosphate (R01057, EC 5.4.2.2, 5.4.2.7). Catalysed by phosphopentomutase: deoB (Tph_c16070); phosphomannomutase / phosphoglucomutase: manB (Tph_c29090).
  XTP => Xanthosine 5'-phosphate. XTP + H2O <=> Xanthosine 5'-phosphate + Diphosphate (R02720, EC 3.6.1.66). Catalysed by XTP/dITP diphosphohydrolase: Tph_c04150.
  dIDP <=> dITP. ATP + dIDP <=> ADP + dITP (R03530, EC 2.7.4.6). Catalysed by nucleoside-diphosphate kinase: ndk.
  dITP => 2'-Deoxyinosine 5'-phosphate. dITP + H2O <=> 2'-Deoxyinosine 5'-phosphate + Diphosphate (R03531, EC 3.6.1.66). Catalysed by XTP/dITP diphosphohydrolase: Tph_c04150.
  2',3'-Cyclic AMP => 3'-AMP. 2',3'-Cyclic AMP + H2O <=> 3'-AMP (R03537, EC 3.1.4.16). Catalysed by 2',3'-cyclic-nucleotide 2'-phosphodiesterase: Tph_c11610.
  3'-AMP => Adenosine. 3'-AMP + H2O <=> Adenosine + Orthophosphate (R01562, EC 3.1.3.6). Catalysed by 5'/3'-nucleotidase: surE.
  2',3'-Cyclic GMP => Guanosine 3'-phosphate. 2',3'-Cyclic GMP + H2O <=> Guanosine 3'-phosphate (R05135, EC 3.1.4.16). Catalysed by 2',3'-cyclic-nucleotide 2'-phosphodiesterase: Tph_c11610.
  Guanosine 3'-phosphate => Guanosine. Guanosine 3'-phosphate + H2O <=> Guanosine + Orthophosphate (R02148, EC 3.1.3.6). Catalysed by 5'/3'-nucleotidase: surE.

Modules complete in this genome:
  Adenine ribonucleotide biosynthesis, IMP => ADP,ATP (M00049)
  Guanine ribonucleotide biosynthesis, IMP => GDP,GTP (M00050)
  PRPP biosynthesis, ribose-5P => PRPP (M00005)
